Organism: Glycine max
Source: MapMan bin assignment (MapMan store resource 533)

Genes assigned to this bin (2):
- LOC100779497 (C-type lectin receptor-like tyrosine-protein kinase At1g52310)
- LOC100794353 (C-type lectin receptor-like tyrosine-protein kinase At1g52310)

MapMan bin: Protein modification > phosphorylation > TKL protein kinase superfamily > protein kinase (C-Lectin)
Identifier: 18.4.1.27
Parent bin: Protein modification > phosphorylation > TKL protein kinase superfamily
